# Lysine biosynthesis - Paraburkholderia terrae
KEGG pathway pter00300
Organism: Paraburkholderia terrae (Prokaryotes > Bacteria > Betaproteobacteria > Paraburkholderia)
Projected from a reference pathway through KEGG orthologs, so not all of it need apply to this organism.
Class: Metabolism > Amino acid metabolism

Lysine biosynthesis, succinyl-DAP pathway, aspartate => lysine (module M00016, complete in this genome):
1) L-Aspartate => 4-Phospho-L-aspartate. ATP + L-Aspartate <=> ADP + 4-Phospho-L-aspartate (R00480, EC 2.7.2.4). Catalysed by aspartate kinase: C2L65_06045.
2) 4-Phospho-L-aspartate => L-Aspartate 4-semialdehyde. L-Aspartate 4-semialdehyde + Orthophosphate + NADP+ <=> 4-Phospho-L-aspartate + NADPH + H+ (R02291, EC 1.2.1.11). Catalysed by aspartate-semialdehyde dehydrogenase: asd (C2L65_28630).
3) L-Aspartate 4-semialdehyde => (2S,4S)-4-Hydroxy-2,3,4,5-tetrahydrodipicolinate. L-Aspartate 4-semialdehyde + Pyruvate <=> (2S,4S)-4-Hydroxy-2,3,4,5-tetrahydrodipicolinate + H2O (R10147, EC 4.3.3.7). Catalysed by 4-hydroxy-tetrahydrodipicolinate synthase: C2L65_05820, dapA (C2L65_24845), C2L65_30030, dapA (C2L65_30550), C2L65_30945, dapA (C2L65_40405), C2L65_44310, C2L65_44330.
4) (2S,4S)-4-Hydroxy-2,3,4,5-tetrahydrodipicolinate => 2,3,4,5-Tetrahydrodipicolinate. 2,3,4,5-Tetrahydrodipicolinate + NAD+ + H2O <=> (2S,4S)-4-Hydroxy-2,3,4,5-tetrahydrodipicolinate + NADH + H+ (R04198, EC 1.17.1.8). Catalysed by 4-hydroxy-tetrahydrodipicolinate reductase: C2L65_13380, C2L65_25885. Alternatively: 2,3,4,5-Tetrahydrodipicolinate + NADP+ + H2O <=> (2S,4S)-4-Hydroxy-2,3,4,5-tetrahydrodipicolinate + NADPH + H+ (R04199, EC 1.17.1.8). Catalysed by 4-hydroxy-tetrahydrodipicolinate reductase: C2L65_13380, C2L65_25885.
5) 2,3,4,5-Tetrahydrodipicolinate => N-Succinyl-2-L-amino-6-oxoheptanedioate. Succinyl-CoA + 2,3,4,5-Tetrahydrodipicolinate + H2O <=> CoA + N-Succinyl-2-L-amino-6-oxoheptanedioate (R04365, EC 2.3.1.117). Catalysed by 2,3,4,5-tetrahydropyridine-2,6-dicarboxylate N-succinyltransferase: dapD (C2L65_06265).
6) N-Succinyl-2-L-amino-6-oxoheptanedioate <=> N-Succinyl-LL-2,6-diaminoheptanedioate. N-Succinyl-LL-2,6-diaminoheptanedioate + 2-Oxoglutarate <=> N-Succinyl-2-L-amino-6-oxoheptanedioate + L-Glutamate (R04475, EC 2.6.1.17). Catalysed by acetylornithine/N-succinyldiaminopimelate aminotransferase: C2L65_03105; N-succinyldiaminopimelate aminotransferase: C2L65_06270.
7) N-Succinyl-LL-2,6-diaminoheptanedioate => LL-2,6-Diaminoheptanedioate. N-Succinyl-LL-2,6-diaminoheptanedioate + H2O <=> Succinate + LL-2,6-Diaminoheptanedioate (R02734, EC 3.5.1.18). Catalysed by succinyl-diaminopimelate desuccinylase: C2L65_06255, C2L65_08345.
8) LL-2,6-Diaminoheptanedioate <=> meso-2,6-Diaminoheptanedioate (R02735, EC 5.1.1.7). Catalysed by diaminopimelate epimerase: C2L65_00365.
9) meso-2,6-Diaminoheptanedioate => L-Lysine. meso-2,6-Diaminoheptanedioate <=> L-Lysine + CO2 (R00451, EC 4.1.1.20). Catalysed by diaminopimelate decarboxylase: lysA (C2L65_14505).

Further reactions:
- 2-Oxoadipate <=> L-2-Aminoadipate. L-2-Aminoadipate + 2-Oxoglutarate <=> 2-Oxoadipate + L-Glutamate (R01939, EC 2.6.1.39). Catalysed by 2-aminoadipate transaminase: C2L65_11095.
- meso-2,6-Diaminoheptanedioate => UDP-N-acetylmuramoyl-L-alanyl-gamma-D-glutamyl-meso-2,6-diaminopimelate. ATP + UDP-N-acetylmuramoyl-L-alanyl-D-glutamate + meso-2,6-Diaminoheptanedioate <=> ADP + Orthophosphate + UDP-N-acetylmuramoyl-L-alanyl-gamma-D-glutamyl-meso-2,6-diaminopimelate (R02788, EC 6.3.2.13). Catalysed by UDP-N-acetylmuramoyl-L-alanyl-D-glutamate--2,6-diaminopimelate ligase: C2L65_13825.
- UDP-N-acetylmuramoyl-L-alanyl-gamma-D-glutamyl-meso-2,6-diaminopimelate => UDP-N-acetylmuramoyl-L-alanyl-D-glutamyl-6-carboxy-L-lysyl-D-alanyl-D-alanine. ATP + UDP-N-acetylmuramoyl-L-alanyl-gamma-D-glutamyl-meso-2,6-diaminopimelate + D-Alanyl-D-alanine <=> ADP + Orthophosphate + UDP-N-acetylmuramoyl-L-alanyl-D-glutamyl-6-carboxy-L-lysyl-D-alanyl-D-alanine (R04617, EC 6.3.2.10). Catalysed by UDP-N-acetylmuramoyl-tripeptide--D-alanyl-D-alanine ligase: C2L65_13820.
- L-Homoserine <=> L-Aspartate 4-semialdehyde. L-Homoserine + NAD+ <=> L-Aspartate 4-semialdehyde + NADH + H+ (R01773, EC 1.1.1.3). Catalysed by homoserine dehydrogenase: C2L65_08690.
- L-Homoserine <=> L-Aspartate 4-semialdehyde. L-Homoserine + NADP+ <=> L-Aspartate 4-semialdehyde + NADPH + H+ (R01775, EC 1.1.1.3). Catalysed by homoserine dehydrogenase: C2L65_08690.

Compounds on the reference map, across all species:
Acetyl-CoA; 2-Oxoglutarate; L-Lysine; L-Aspartate; L-Homoserine; 2-Oxoadipate; L-Aspartate 4-semialdehyde; N6-(L-1,3-Dicarboxypropyl)-L-lysine; LL-2,6-Diaminoheptanedioate; meso-2,6-Diaminoheptanedioate; L-2-Aminoadipate; (R)-2-Hydroxybutane-1,2,4-tricarboxylate; 4-Phospho-L-aspartate; L-2-Amino-6-oxoheptanedioate; 2,3,4,5-Tetrahydrodipicolinate; (Z)-But-1-ene-1,2,4-tricarboxylate; L-2-Aminoadipate 6-semialdehyde; N6-Acetyl-LL-2,6-diaminoheptanedioate; N-Succinyl-LL-2,6-diaminoheptanedioate; N-Succinyl-2-L-amino-6-oxoheptanedioate; UDP-N-acetylmuramoyl-L-alanyl-gamma-D-glutamyl-meso-2,6-diaminopimelate; UDP-N-acetylmuramoyl-L-alanyl-D-glutamyl-6-carboxy-L-lysyl-D-alanyl-D-alanine; alpha-Aminoadipoyl-S-acyl enzyme; N-Acetyl-L-2-amino-6-oxopimelate; L-2-Aminoadipate adenylate; Homoisocitrate; L-Pyrrolysine; LysW-gamma-L-alpha-aminoadipate; LysW-gamma-L-alpha-aminoadipyl 6-phosphate; LysW-gamma-L-alpha-aminoadipate 6-semialdehyde; LysW-gamma-L-lysine; (2S,4S)-4-Hydroxy-2,3,4,5-tetrahydrodipicolinate; (2R,3R)-3-Methylornithine; (2R,3R)-3-Methylornithinyl-N6-lysine; (2R,3R)-3-Methylglutamyl-5-semialdehyde-N6-lysine

Modules complete in this genome:
- Lysine biosynthesis, succinyl-DAP pathway, aspartate => lysine (M00016)

Related pathways:
- Glycolysis / Gluconeogenesis; Citrate cycle (TCA cycle); Alanine, aspartate and glutamate metabolism; Glycine, serine and threonine metabolism; Lysine degradation; Peptidoglycan biosynthesis; Pyruvate metabolism
